A KEGG organism pathway
Organism: Alnus glutinosa (common alder) (Eukaryotes > Plants > Eudicots > Birch family)
Projected from a reference pathway through KEGG orthologs, so not all of it need apply to this organism.

[Reaction sequence 1]
(1) L-Tyrosine <=> 3-(4-Hydroxyphenyl)pyruvate. L-Tyrosine + 2-Oxoglutarate <=> 3-(4-Hydroxyphenyl)pyruvate + L-Glutamate (R00734, EC 2.6.1.1, 2.6.1.5, 2.6.1.9). Catalysed by aspartate aminotransferase, chloroplastic: 133871162; tyrosine aminotransferase: 133860762, 133860928, 133860942, 133861032, 133861823, 133875561; histidinol-phosphate aminotransferase: 133865692; aspartate aminotransferase, cytoplasmic: 133870818; aspartate aminotransferase, mitochondrial: 133861295, 133874113, 133874307; bifunctional aspartate aminotransferase and glutamate/aspartate-prephenate aminotransferase: 133857426, 133873233.
(2) 3-(4-Hydroxyphenyl)pyruvate => Homogentisate. 3-(4-Hydroxyphenyl)pyruvate + Oxygen <=> Homogentisate + CO2 (R02521, EC 1.13.11.27). Catalysed by 4-hydroxyphenylpyruvate dioxygenase: 133861501.
(3) Homogentisate => 4-Maleylacetoacetate. Homogentisate + Oxygen <=> 4-Maleylacetoacetate (R02519, EC 1.13.11.5). Catalysed by homogentisate 1,2-dioxygenase: 133875551.
(4) 4-Maleylacetoacetate <=> 4-Fumarylacetoacetate (R03181, EC 5.2.1.2). Catalysed by maleylacetoacetate isomerase: 133881412, 133881413, 133881978.
(5) 4-Fumarylacetoacetate => Acetoacetate + Fumarate. Acetoacetate + Fumarate <=> 4-Fumarylacetoacetate + H2O (R01364, EC 3.7.1.2). Catalysed by fumarylacetoacetase: 133868810.

[Further reactions]
  3,4-Dihydroxy-L-phenylalanine => Dopamine. 3,4-Dihydroxy-L-phenylalanine <=> Dopamine + CO2 (R02080, EC 4.1.1.28). Catalysed by aromatic-L-amino-acid/L-tryptophan decarboxylase: 133856990, 133860963, 133869137, 133869149, 133869152, 133869594, 133869643.
  L-Tyrosine => 3,4-Dihydroxy-L-phenylalanine. Oxygen + 2 L-Tyrosine <=> 2 3,4-Dihydroxy-L-phenylalanine (R00031, EC 1.10.3.1). Catalysed by polyphenol oxidase: 133867742, 133868006, 133868118, 133868377, 133868908, 133869659.
  3,4-Dihydroxy-L-phenylalanine => Dopaquinone. Oxygen + 2 3,4-Dihydroxy-L-phenylalanine <=> 2 Dopaquinone + 2 H2O (R00045, EC 1.10.3.1). Catalysed by polyphenol oxidase: 133867742, 133868006, 133868118, 133868377, 133868908, 133869659.
  L-Tyrosine => Tyramine. L-Tyrosine <=> Tyramine + CO2 (R00736, EC 4.1.1.28). Catalysed by aromatic-L-amino-acid/L-tryptophan decarboxylase: 133856990, 133860963, 133869137, 133869149, 133869152, 133869594, 133869643.
  Tyramine => 4-Hydroxyphenylacetaldehyde. Tyramine + H2O + Oxygen <=> 4-Hydroxyphenylacetaldehyde + Ammonia + Hydrogen peroxide (R02382, EC 1.4.3.21). Catalysed by primary-amine oxidase: 133855052, 133860379, 133866108, 133874768, 133882417, 133882434, 133882452.
  3-Fumarylpyruvate => Pyruvate + Fumarate. 3-Fumarylpyruvate + H2O <=> Fumarate + Pyruvate (R01085, EC 3.7.1.5). Catalysed by acylpyruvate hydrolase: 133880781.
  L-Tyrosine => Dopaquinone. 3,4-Dihydroxy-L-phenylalanine + L-Tyrosine + Oxygen <=> Dopaquinone + 3,4-Dihydroxy-L-phenylalanine + H2O (R02078, EC 1.10.3.1). Catalysed by polyphenol oxidase: 133867742, 133868006, 133868118, 133868377, 133868908, 133869659.
  3-(4-Hydroxyphenyl)pyruvate <=> 2-Hydroxy-3-(4-hydroxyphenyl)propenoate (R03342, EC 5.3.2.1). Catalysed by phenylpyruvate tautomerase: 133871358, 133872955, 133873591.
  Dopamine => 3,4-Dihydroxyphenylacetaldehyde. Dopamine + H2O + Oxygen <=> 3,4-Dihydroxyphenylacetaldehyde + Ammonia + Hydrogen peroxide (R04300, EC 1.4.3.21). Catalysed by primary-amine oxidase: 133855052, 133860379, 133866108, 133874768, 133882417, 133882434, 133882452.
  3,4-Dihydroxyphenylethyleneglycol <=> 3,4-Dihydroxymandelaldehyde. 3,4-Dihydroxyphenylethyleneglycol + NAD+ <=> 3,4-Dihydroxymandelaldehyde + NADH + H+ (R04880, EC 1.1.1.1). Catalysed by S-(hydroxymethyl)glutathione dehydrogenase / alcohol dehydrogenase: 133855432, 133857266, 133859476, 133870826, 133871690, 133871890, 133883098; alcohol dehydrogenase class-P: 133854991, 133866593, 133866594, 133866595, 133866597, 133866869, 133867258, 133867418.

Name of this pathway: Tyrosine metabolism - Alnus glutinosa (common alder)
KEGG pathway aglu00350
Class: Metabolism > Amino acid metabolism

[Modules complete in this genome]
  Tyrosine degradation, tyrosine => homogentisate (M00044)
